Coenzyme metabolism > iron-sulfur cluster assembly machinery > plastidial SUF system > assembly phase > SUF-BCD scaffold complex
Musa acuminata, MapMan bin assignment (PLAZA 5.0)

Identifier: 7.11.1.1.1
Parent bin: Coenzyme metabolism > iron-sulfur cluster assembly machinery > plastidial SUF system > assembly phase
Child terms with annotated genes: Coenzyme metabolism > iron-sulfur cluster assembly machinery > plastidial SUF system > assembly phase > SUF-BCD scaffold complex > component SUF-B (2); Coenzyme metabolism > iron-sulfur cluster assembly machinery > plastidial SUF system > assembly phase > SUF-BCD scaffold complex > component SUF-C (1); Coenzyme metabolism > iron-sulfur cluster assembly machinery > plastidial SUF system > assembly phase > SUF-BCD scaffold complex > component SUF-D (1)

Coenzyme metabolism > iron-sulfur cluster assembly machinery > plastidial SUF system > assembly phase > SUF-BCD scaffold complex > component SUF-B (2):
Ma03_g14830, Ma01_g10960

Coenzyme metabolism > iron-sulfur cluster assembly machinery > plastidial SUF system > assembly phase > SUF-BCD scaffold complex > component SUF-C (1):
Ma09_g00270

Coenzyme metabolism > iron-sulfur cluster assembly machinery > plastidial SUF system > assembly phase > SUF-BCD scaffold complex > component SUF-D (1):
Ma10_g14550
